MapMan bin: Cellular respiration > tricarboxylic acid cycle > citrate synthase (CSY4/5)
Species: Manihot esculenta
Database: MapMan bin assignment (MapMan store resource 540)
Identifier: 2.3.1
Parent bin: Cellular respiration > tricarboxylic acid cycle

Genes assigned to this bin (2):
- LOC110619403 (citrate synthase, mitochondrial)
- LOC110625172 (citrate synthase, mitochondrial)
